FMN biosynthesis in Albugo candida

Class: Cofactor biosynthesis. Proteins placed by automatic annotation (unreviewed entries).

Other members. Genes: BN9_106220 (A0A024GRF2)
